GMP biosynthesis in Panacibacter ginsenosidivorans

Class: Purine metabolism. Proteins placed by automatic annotation (unreviewed entries).

Sub-pathway: GMP from XMP (L-Gln route)
Step 1 of 1: GMP synthase (glutamine-hydrolyzing) (EC 6.3.5.2). Genes: guaA (FRZ67_22260, A0A5B8VED8)
  XMP + L-glutamine + ATP + H2O = GMP + L-glutamate + AMP + diphosphate + 2 H(+) [RHEA:11680]
